Caprolactam degradation - Caldimonas aquatica
KEGG pathway saqa00930
Organism: Caldimonas aquatica (Prokaryotes > Bacteria > Betaproteobacteria > Caldimonas)
The steps and any description are KEGG's general ones. This genome's genes are matched to them by orthology.
Class: Metabolism > Xenobiotics biodegradation and metabolism

Reactions:
* 5-Carboxy-2-pentenoyl-CoA => (3S)-3-Hydroxyadipyl-CoA. 5-Carboxy-2-pentenoyl-CoA + H2O <=> (3S)-3-Hydroxyadipyl-CoA (R06942, EC 4.2.1.17). Catalysed by enoyl-CoA hydratase: OMP39_03125.
* Cyclohexane => Cyclohexanol. Cyclohexane + Oxygen + NADH + H+ <=> Cyclohexanol + NAD+ + H2O (R06945, EC 1.14.15.3). Catalysed by alkane 1-monooxygenase: OMP39_02025.
